MapMan bin: Cytoskeleton organisation > microfilament network > actin organisation
Species: Lolium perenne
Database: MapMan bin assignment (PLAZA 5.0)
Identifier: 20.2.3
Parent bin: Cytoskeleton organisation > microfilament network
Child terms with annotated genes: Cytoskeleton organisation > microfilament network > actin organisation > regulator protein (SCAB) (3); Cytoskeleton organisation > microfilament network > actin organisation > regulator protein (CAP1) (2); Cytoskeleton organisation > microfilament network > actin organisation > regulator protein (WALLIN) (2)

Cytoskeleton organisation > microfilament network > actin organisation > regulator protein (SCAB) (3):
V3.Lp_chr4_0G18580, V3.Lp_chr2_0G3728, V3.Lp_chr3_0G18576

Cytoskeleton organisation > microfilament network > actin organisation > regulator protein (CAP1) (2):
V3.Lp_chr4_0G6534, V3.Lp_chr7_0.1G5300

Cytoskeleton organisation > microfilament network > actin organisation > regulator protein (WALLIN) (2):
V3.Lp_chr4_0G11428, V3.Lp_chr5_0G6796
